Organism: Cicer arietinum
Source: PlantRegMap
Method: promoter motif matches that lie in conserved elements or pass the FunTFBS conservation filter

Targets with a functional binding site (FunTFBS) (78):
LOC101503781 LOC101501514 LOC101499714 LOC101511198 LOC101514139 LOC101503471 LOC101500492 LOC101505842 LOC101515678 LOC101496410 LOC101500788 LOC101514597 LOC101491096 LOC101506002 LOC101501486 LOC105852459 LOC101509448 LOC101496454 LOC101496639 LOC101492876 LOC101495901 LOC101511684 LOC101512854 LOC105852230 LOC101496541
LOC105851546 LOC101514145 LOC101514140 LOC101491592 LOC101512445 LOC101509672 LOC101501269 LOC101494719 LOC101502251 LOC101506979 LOC101488406 LOC101512381 LOC101510510 LOC101508803 LOC101496885 LOC101498134 LOC101494313 LOC101502121 LOC101492549 LOC101491987 LOC101488535 LOC105851077 LOC101492234 LOC101510051 LOC101498921
LOC101496395 LOC101490640 LOC101495569 LOC101505168 LOC101496149 LOC101493722 LOC101510653 LOC101502881 LOC101495943 LOC101502145 LOC101510408 LOC101501844 LOC101504461 LOC101513994 LOC101511599 LOC101509426 LOC101489410 LOC101489296 LOC101488405 LOC101511071 LOC101513208 LOC101493557 LOC101508932 LOC101497757 LOC101489265
LOC101511876 LOC101489453 LOC101503238

Targets with a motif in a conserved element (167):
LOC101488314, LOC101488822, LOC101488926, LOC101489007, LOC101489135, LOC101489346, LOC101489503, LOC101490082, LOC101490417, LOC101490910, LOC101491262, LOC101491293, LOC101491372, LOC101491488, LOC101491712, LOC101491822, LOC101492010, LOC101492431, LOC101492705, LOC101492775, LOC101492819, LOC101492959, LOC101493596, LOC101493734, LOC101493801,
LOC101493881, LOC101493967, LOC101494343, LOC101494487, LOC101494525, LOC101494614, LOC101494957, LOC101495110, LOC101495160, LOC101495442, LOC101495531, LOC101495580, LOC101495614, LOC101495836, LOC101495970, LOC101496427, LOC101496440, LOC101496580, LOC101496737, LOC101496765, LOC101496837, LOC101496878, LOC101497208, LOC101497304, LOC101497409,
LOC101497484, LOC101497601, LOC101497818, LOC101497945, LOC101498401, LOC101498507, LOC101498706, LOC101498831, LOC101499019, LOC101499027, LOC101499058, LOC101499376, LOC101499384, LOC101499395, LOC101499805, LOC101499946, LOC101500005, LOC101500237, LOC101500328, LOC101500336, LOC101500374, LOC101500738, LOC101500958, LOC101501090, LOC101501714,
LOC101501849, LOC101502158, LOC101502359, LOC101502366, LOC101502430, LOC101502550, LOC101502682, LOC101503086, LOC101503228, LOC101503317, LOC101503493, LOC101503569, LOC101503725, LOC101504175, LOC101505557, LOC101505626, LOC101505670, LOC101505710, LOC101505725, LOC101505767, LOC101505769, LOC101505987, LOC101506117, LOC101506502, LOC101506594,
LOC101506743, LOC101506833, LOC101506923, LOC101507431, LOC101507569, LOC101507599, LOC101507986, LOC101508024, LOC101508107, LOC101508249, LOC101508343, LOC101508443, LOC101508722, LOC101508774, LOC101508867, LOC101509339, LOC101509589, LOC101509632, LOC101509720, LOC101509861, LOC101510056, LOC101510353, LOC101510385, LOC101510689, LOC101510738,
LOC101510742, LOC101510829, LOC101511128, LOC101511135, LOC101511369, LOC101511438, LOC101511560, LOC101511818, LOC101511889, LOC101511990, LOC101512054, LOC101512075, LOC101512093, LOC101512103, LOC101512379, LOC101512516, LOC101512653, LOC101512669, LOC101512782, LOC101512812, LOC101512975, LOC101513308, LOC101513310, LOC101513405, LOC101513614,
LOC101513624, LOC101513647, LOC101513741, LOC101513856, LOC101514268, LOC101514488, LOC101514554, LOC101514608, LOC101514907, LOC101515358, LOC101515575, LOC105851086, LOC105851909, LOC105852296, LOC105852402, LOC105852854, TRNAL-AAG

Regulon: LOC101493489 targets
Product: transcription factor HY5
